Organism: Paenibacillus rhizovicinus. Proteins placed by automatic annotation (unreviewed entries).

Sub-pathway: 1-deoxy-D-xylulose 5-phosphate from D-glyceraldehyde 3-phosphate and pyruvate
Step 1 of 1: 1-deoxy-D-xylulose-5-phosphate synthase (EC 2.2.1.7). Genes: dxs (GZH47_05060, A0A6C0NX30)
  D-glyceraldehyde 3-phosphate + pyruvate + H(+) = 1-deoxy-D-xylulose 5-phosphate + CO2 [RHEA:12605]

Pathway: 1-deoxy-D-xylulose 5-phosphate biosynthesis (metabolic intermediate biosynthesis) in Paenibacillus rhizovicinus.
